EMBL GEMs Leptospira borgpetersenii serovar Hardjo bovis str L550: Phosphate and sulfur
Organism: Leptospira borgpetersenii serovar Hardjo bovis str L550
3 reactions and 1 gene.
The model file names no subsystems; reactions are grouped by the subsystem or pathway that their identifiers have in BiGG, VMH, KEGG or MetaCyc, so a group may be only a fragment of its pathway.

1. FMN dependent monooxygenase  hexanesulfonate
   O2 + Flavin mononucleotide reduced + Hexanesulfonate -> FMN + H+ + H2O + Sulfite + Hexanal  (cytosol)

2. Sulfite reductase  NADPH2, EC 1.8.1.2
   4 H+ + 3 NADPH + Sulfite -> 3 H2O + Hydrogen sulfide + 3 NADP+  (cytosol)
   Genes: WP_011669293.1

3. FMN dependent monooxygenase  taurine
   O2 + Taurine + Flavin mononucleotide reduced -> FMN + H+ + H2O + Sulfite + Aminoacetaldehyde  (cytosol)